One subsystem of KBase model GCF_001006045.1, a genome-scale metabolic model of Geoglobus ahangari: 6 reactions and 8 genes.
The model file names no subsystems; reactions are grouped by the subsystem or pathway that their identifiers have in BiGG, VMH, KEGG or MetaCyc, so a group may be only a fragment of its pathway.

reaction | equation | compartment | EC | gene rule | PMID
phosphate:oxaloacetate carboxy-lyase (adding phosphate;phosphoenolpyruvate-forming) | Phosphate + Oxaloacetate + H+ <-> H2O + CO2 + Phosphoenolpyruvate | cytosol | 4.1.1.31 | ppcA [GAH_RS08175] | -
Acetyl phosphate phosphohydrolase | H2O + Acetylphosphate -> Phosphate + Acetate + H+ | cytosol | 3.6.1.7 | GAH_RS04875 | -
(S)-Malate:NADP+ oxidoreductase(oxaloacetate-decarboxylating) | NADP + L-Malate -> NADPH + CO2 + Pyruvate | cytosol | 1.1.1.40 | GAH_RS06440 | -
ATP:pyruvate,water phosphotransferase | H2O + ATP + Pyruvate -> Phosphate + AMP + Phosphoenolpyruvate + 3 H+ | cytosol | 2.7.9.2 | ppsA [GAH_RS00420] | -
Acetyl-CoA:formate C-acetyltransferase | Acetyl-CoA + Formate <-> CoA + Pyruvate | cytosol | 2.3.1.54 | GAH_RS08135 or GAH_RS08140 | -
(R)-S-Lactoylglutathione hydrolase | H2O + (R)-S-Lactoylglutathione -> GSH + H+ + D-Lactate | cytosol | 3.1.2.6 | GAH_RS08000 and GAH_RS07740 | -

Subsystem: Pyruvate metabolism